# ALPP
Organism: Homo sapiens
Evidence: text mining, prediction, high-throughput screens or automatic expansion of pathway diagrams; not curated as such by hand
Identifier: P05187
Protein name: Alkaline phosphatase, placental type

Text-mined or predicted regulation:
- FOXO1 (Forkhead box protein O1) induces transcription of ALPP [TFactS, DoRothEA confidence D; PMID 11786925]
- SMAD2 (SMAD family member 2) induces transcription of ALPP [GEREDB; PMID 15707600]
- Transcription factors without a cited paper, each regulates transcription of ALPP: AR, RARA, RARB, RARG [RegNetwork, TRED, DoRothEA confidence D]; CTCF, E2F1, FOXA1, STAT1, TFAP2C [PAZAR, DoRothEA confidence D]; ESR1 [ENCODE-proximal, PAZAR, DoRothEA confidence D]